Pathway: beta-Lactam resistance - Sphingorhabdus lacus
KEGG pathway slaa01501
Organism: Sphingorhabdus lacus (Prokaryotes > Bacteria > Alphaproteobacteria > Sphingorhabdus)
Projected from a reference pathway through KEGG orthologs, so not all of it need apply to this organism.
Only part of this genome's gene assignments is listed here.
Class: Human Diseases > Drug resistance: antimicrobial

The beta-lactam antibiotics are the most widely used group of antibiotics, which exert their effect by interfering with the structural crosslinking of peptidoglycans in bacterial cell walls. Over the past decades, a rapid increase in the number of beta-lactam-resistant clinical isolates is observed. Bacterial resistance to beta-lactam antibiotics can be achieved by any of the following strategies: producing inactivating enzymes called beta-lactamases, altering the beta-lactam targets of penicillin-binding proteins (PBPs), reducing transport of beta-lactams into the periplasmic space via changes in porins, and using the mechanisms for exclusion of beta-lactams by way of efflux pumps. Resistance may result from intrinsic properties of organisms, through gene mutations, and through plasmid- and transposon-specified genes.

Interactions and regulation (reference wiring, genes placed by orthology)
Key: -> activation, -| inhibition, => induced expression, =| repressed expression, --- binding, -+- dissociation, ..> indirect effect, -/- lost interaction, ... state change.
EUU25_11220 [ampC] -| beta-Lactam antibiotics
beta-Lactam antibiotics -| EUU25_02480 [mrcA]/EUU25_12430 [mrcA]; mrdA; EUU25_06695 [ftsI]
EUU25_11915 [penP] -| beta-Lactam antibiotics
bla -| beta-Lactam antibiotics

Genes
EUU25_06770: glycoside hydrolase family 3 protein [K01207; EC 3.2.1.52]
EUU25_11220: class A beta-lactamase-related serine hydrolase [K01467; EC 3.5.2.6]
EUU25_06695: penicillin-binding protein 2 [K03587; EC 3.4.16.4]
EUU25_02480: penicillin-binding protein [K05366; EC 2.4.99.28, 3.4.16.4]
EUU25_12430: PBP1A family penicillin-binding protein [K05366; EC 2.4.99.28, 3.4.16.4]
mrdA (EUU25_08320): penicillin-binding protein 2 [K05515; EC 3.4.16.4]
EUU25_11915: serine hydrolase [K17836; EC 3.5.2.6]
bla (EUU25_04760): subclass B3 metallo-beta-lactamase [K17837; EC 3.5.2.6]

Modules complete in this genome
beta-Lactam resistance, Bla system (M00627)
